# C5-Branched dibasic acid metabolism - Xanthomonas hortorum pv. gardneri
KEGG pathway xga00660
Organism: Xanthomonas hortorum pv. gardneri (Prokaryotes > Bacteria > other Gammaproteobacteria > Xanthomonas)
The steps and any description are KEGG's general ones. This genome's genes are matched to them by orthology.
Class: Metabolism > Carbohydrate metabolism

Isoleucine biosynthesis, pyruvate => 2-oxobutanoate (module M00535, partly present)
1. Pyruvate => (R)-2-Methylmalate. Reaction R07399. No gene is listed for this step.
2. (R)-2-Methylmalate <=> 2-Methylmaleate. (R)-2-Methylmalate <=> 2-Methylmaleate + H2O (R03896, EC 4.2.1.35). Catalysed by 3-isopropylmalate/(R)-2-methylmalate dehydratase large subunit: BI317_19410; 3-isopropylmalate/(R)-2-methylmalate dehydratase small subunit: BI317_19405.
3. 2-Methylmaleate <=> D-erythro-3-Methylmalate. 2-Methylmaleate + H2O <=> D-erythro-3-Methylmalate (R03898, EC 4.2.1.35). Catalysed by 3-isopropylmalate/(R)-2-methylmalate dehydratase large subunit: BI317_19410; 3-isopropylmalate/(R)-2-methylmalate dehydratase small subunit: BI317_19405.
4. D-erythro-3-Methylmalate <=> 2-Oxobutanoate. 2-Oxobutanoate + CO2 + NADH + H+ <=> D-erythro-3-Methylmalate + NAD+ (R00994, EC 1.1.1.85). Catalysed by 3-isopropylmalate dehydrogenase: BI317_19395.

Further reactions
- Pyruvate => Parapyruvate. Parapyruvate <=> 2 Pyruvate (R00008, EC 4.1.3.17). Catalysed by 4-hydroxy-4-methyl-2-oxoglutarate aldolase: BI317_01995.
- Pyruvate => (S)-2-Acetolactate. (S)-2-Acetolactate + CO2 <=> 2 Pyruvate (R00226, EC 2.2.1.6). Catalysed by acetolactate synthase I/II/III large subunit: BI317_19375; acetolactate synthase II small subunit: BI317_19380.
- Itaconate <=> Itaconyl-CoA. ATP + Itaconate + CoA <=> ADP + Orthophosphate + Itaconyl-CoA (R02404, EC 6.2.1.5). Catalysed by succinyl-CoA synthetase alpha subunit: BI317_18135; succinyl-CoA synthetase beta subunit: BI317_18140.
